Organism: Thalassospira xianhensis MCCC 1A02616. Proteins placed by automatic annotation (unreviewed entries).

Sub-pathway: 2-amino-4-hydroxy-6-hydroxymethyl-7,8-dihydropteridine diphosphate from 7,8-dihydroneopterin triphosphate
Step 3 of 4: dihydroneopterin aldolase (EC 4.1.2.25). Genes: TH5_14240 (A0A367UDI5)
  7,8-dihydroneopterin = 6-hydroxymethyl-7,8-dihydropterin + glycolaldehyde [RHEA:10540]

Sub-pathway: 7,8-dihydrofolate from 2-amino-4-hydroxy-6-hydroxymethyl-7,8-dihydropteridine diphosphate and 4-aminobenzoate
Step 2 of 2: tetrahydrofolate synthase (EC 6.3.2.17); dihydrofolate synthase (EC 6.3.2.12). Genes: TH5_19250 (A0A367U892)
  (6S)-5,6,7,8-tetrahydrofolyl-(gamma-L-Glu)(n) + L-glutamate + ATP = (6S)-5,6,7,8-tetrahydrofolyl-(gamma-L-Glu)(n+1) + ADP + phosphate + H(+) [RHEA:10580]
  7,8-dihydropteroate + L-glutamate + ATP = 7,8-dihydrofolate + ADP + phosphate + H(+) [RHEA:23584]
  10-formyltetrahydrofolyl-(gamma-L-Glu)(n) + L-glutamate + ATP = 10-formyltetrahydrofolyl-(gamma-L-Glu)(n+1) + ADP + phosphate + H(+) [RHEA:51904]
  (6R)-5,10-methylenetetrahydrofolyl-(gamma-L-Glu)(n) + L-glutamate + ATP = (6R)-5,10-methylenetetrahydrofolyl-(gamma-L-Glu)(n+1) + ADP + phosphate + H(+) [RHEA:51912]

Sub-pathway: 5,6,7,8-tetrahydrofolate from 7,8-dihydrofolate
Step 1 of 1: dihydrofolate reductase (EC 1.5.1.3). Genes: TH5_07645 (A0A367UF60)
  (6S)-5,6,7,8-tetrahydrofolate + NADP(+) = 7,8-dihydrofolate + NADPH + H(+) [RHEA:15009]

Not placed at a step:
Other members. Genes: TH5_05115 (A0A367UF34)

Pathway: tetrahydrofolate biosynthesis (cofactor biosynthesis) in Thalassospira xianhensis MCCC 1A02616.
